Adenosylcobalamin biosynthesis in Salegentibacter mishustinae

Class: Cofactor biosynthesis. Proteins placed by automatic annotation (unreviewed entries).

Sub-pathway: adenosylcobalamin from cob(II)yrinate a,c-diamide
Step 2 of 7: corrinoid adenosyltransferase (EC 2.5.1.17). Genes: APR42_00825 (A0A0Q9ZBM7)
  2 cob(II)alamin + reduced [electron-transfer flavoprotein] + 2 ATP = 2 adenosylcob(III)alamin + 2 triphosphate + oxidized [electron-transfer flavoprotein] + 3 H(+) [RHEA:28671]
  2 cob(II)yrinate a,c diamide + reduced [electron-transfer flavoprotein] + 2 ATP = 2 adenosylcob(III)yrinate a,c-diamide + 2 triphosphate + oxidized [electron-transfer flavoprotein] + 3 H(+) [RHEA:11528]
